# Pantothenate and CoA biosynthesis - Clostridium asparagiforme
KEGG pathway casp00770
Organism: Clostridium asparagiforme (Prokaryotes > Bacteria > Clostridia > Enterocloster)
The steps and any description are KEGG's general ones. This genome's genes are matched to them by orthology.
Class: Metabolism > Metabolism of cofactors and vitamins

[Reactions]
* D-4'-Phosphopantothenate => (R)-4'-Phosphopantothenoyl-L-cysteine. CTP + D-4'-Phosphopantothenate + L-Cysteine <=> CMP + Diphosphate + (R)-4'-Phosphopantothenoyl-L-cysteine (R04231, EC 6.3.2.5). Catalysed by phosphopantothenoylcysteine decarboxylase / phosphopantothenate---cysteine ligase: coaBC (NQ535_11790).
* (R)-4'-Phosphopantothenoyl-L-cysteine => Pantetheine 4'-phosphate. (R)-4'-Phosphopantothenoyl-L-cysteine <=> Pantetheine 4'-phosphate + CO2 (R03269, EC 4.1.1.36). Catalysed by phosphopantothenoylcysteine decarboxylase / phosphopantothenate---cysteine ligase: coaBC.
* Pantetheine 4'-phosphate <=> Dephospho-CoA. ATP + Pantetheine 4'-phosphate <=> Diphosphate + Dephospho-CoA (R03035, EC 2.7.7.3). Catalysed by pantetheine-phosphate adenylyltransferase: coaD (NQ535_14895).
* L-Valine <=> 3-Methyl-2-oxobutanoic acid. L-Valine + 2-Oxoglutarate <=> 3-Methyl-2-oxobutanoic acid + L-Glutamate (R01214, EC 2.6.1.42). Catalysed by branched-chain amino acid aminotransferase: NQ535_01790, NQ535_02790.
* Pantothenate => D-4'-Phosphopantothenate. ATP + Pantothenate <=> ADP + D-4'-Phosphopantothenate (R03018, EC 2.7.1.33). Catalysed by type III pantothenate kinase: NQ535_11785.
* CoA + Apo-[acyl-carrier protein] => Acyl-carrier protein + Adenosine 3',5'-bisphosphate. CoA + Apo-[acyl-carrier protein] <=> Adenosine 3',5'-bisphosphate + Acyl-carrier protein (R01625, EC 2.7.8.7). Catalysed by holo-[acyl-carrier protein] synthase: acpS (NQ535_14390).
* Pyruvate => (S)-2-Acetolactate. (S)-2-Acetolactate + CO2 <=> 2 Pyruvate (R00226, EC 2.2.1.6). Catalysed by acetolactate synthase I/II/III large subunit: ilvB (NQ535_21400), ilvB (NQ535_23430), NQ535_24700, NQ535_24805; acetolactate synthase I/III small subunit: ilvN (NQ535_10815).
* (S)-2-Acetolactate => (R)-2,3-Dihydroxy-3-methylbutanoate. (R)-2,3-Dihydroxy-3-methylbutanoate + NADP+ <=> (S)-2-Acetolactate + NADPH + H+ (R04439, EC 1.1.1.86). Catalysed by ketol-acid reductoisomerase: ilvC (NQ535_10820).
* (R)-2,3-Dihydroxy-3-methylbutanoate => 3-Methyl-2-oxobutanoic acid. (R)-2,3-Dihydroxy-3-methylbutanoate <=> 3-Methyl-2-oxobutanoic acid + H2O (R04441, EC 4.2.1.9). Catalysed by dihydroxy-acid dehydratase: ilvD (NQ535_23435), NQ535_01825, NQ535_09285.
* 5,6-Dihydrouracil => 3-Ureidopropionate. 5,6-Dihydrouracil + H2O <=> 3-Ureidopropionate (R02269, EC 3.5.2.2). Catalysed by dihydropyrimidinase: hydA (NQ535_18310), hydA (NQ535_25860).
* 3-Ureidopropionate => beta-Alanine. 3-Ureidopropionate + H2O <=> beta-Alanine + CO2 + Ammonia (R00905, EC 3.5.1.6). Catalysed by beta-ureidopropionase / N-carbamoyl-L-amino-acid hydrolase: NQ535_15900.
* Pantetheine => Pantetheine 4'-phosphate. ATP + Pantetheine <=> ADP + Pantetheine 4'-phosphate (R02971, EC 2.7.1.33). Catalysed by type III pantothenate kinase: NQ535_11785.
* N-((R)-Pantothenoyl)-L-cysteine => (R)-4'-Phosphopantothenoyl-L-cysteine. ATP + N-((R)-Pantothenoyl)-L-cysteine <=> ADP + (R)-4'-Phosphopantothenoyl-L-cysteine (R04391, EC 2.7.1.33). Catalysed by type III pantothenate kinase: NQ535_11785.

[Modules complete in this genome]
* Valine/isoleucine biosynthesis, pyruvate => valine / 2-oxobutanoate => isoleucine (M00019)
